DTDP-L-rhamnose biosynthesis in Bifidobacterium samirii

Class: Carbohydrate biosynthesis. Proteins placed by automatic annotation (unreviewed entries).

Other members. Genes: D2E24_0406 (A0A430FVL1)
